1-deoxy-D-xylulose 5-phosphate biosynthesis in Pseudotamlana carrageenivorans

Class: Metabolic intermediate biosynthesis. Proteins placed by automatic annotation (unreviewed entries).

Sub-pathway: 1-deoxy-D-xylulose 5-phosphate from D-glyceraldehyde 3-phosphate and pyruvate
Step 1 of 1: 1-deoxy-D-xylulose-5-phosphate synthase (EC 2.2.1.7). Genes: dxs (C1A40_05860, A0A2I7SGJ0)
  D-glyceraldehyde 3-phosphate + pyruvate + H(+) = 1-deoxy-D-xylulose 5-phosphate + CO2 [RHEA:12605]
